One subsystem of EMBL GEMs Thermodesulfobacterium geofontis OPF15, a genome-scale metabolic model of Thermodesulfobacterium geofontis OPF15: 32 reactions and 22 genes.
The model file names no subsystems; reactions are grouped by the subsystem or pathway that their identifiers have in BiGG, VMH, KEGG or MetaCyc, so a group may be only a fragment of its pathway.

reaction | equation | compartment | EC | gene rule | PMID
4-aminobutyrate transaminase | 4-Aminobutanoate + 2-Oxoglutarate -> L-Glutamate + Succinic semialdehyde | cytosol | 2.6.1.19 | WP_013908954.1 or WP_013909464.1 | -
N-acetylglutamate synthase | Acetyl-CoA + L-Glutamate -> N-Acetyl-L-glutamate + Coenzyme A + H+ | cytosol | 2.3.1.1 | WP_013909331.1 or WP_013910004.1 or WP_013910302.1 | -
Acetylglutamate kinase | N-Acetyl-L-glutamate + ATP -> N-Acetyl-L-glutamyl 5-phosphate + ADP | cytosol | 2.7.2.8 | WP_013909828.1 | -
N-acetyl-g-glutamyl-phosphate reductase | N-Acetyl-L-glutamate 5-semialdehyde + Nicotinamide adenine dinucleotide phosphate + Phosphate <-> N-Acetyl-L-glutamyl 5-phosphate + H+ + Nicotinamide adenine dinucleotide phosphate - reduced | cytosol | 1.2.1.38 | WP_013909519.1 | -
Acetylornithine transaminase | N2-Acetyl-L-ornithine + 2-Oxoglutarate <-> N-Acetyl-L-glutamate 5-semialdehyde + L-Glutamate | cytosol | 2.6.1.11 | WP_013908954.1 | -
Glutamate 5-kinase | ATP + L-Glutamate -> ADP + L-Glutamate 5-phosphate | cytosol | 2.7.2.11 | WP_013909236.1 | -
Glutamate-5-semialdehyde dehydrogenase | L-Glutamate 5-phosphate + H+ + Nicotinamide adenine dinucleotide phosphate - reduced -> L-Glutamate 5-semialdehyde + Nicotinamide adenine dinucleotide phosphate + Phosphate | cytosol | 1.2.1.41 | WP_013909229.1 | -
L-glutamate 5-semialdehyde dehydratase (spontaneous) | L-Glutamate 5-semialdehyde -> 1-Pyrroline-5-carboxylate + H+ + H2O | cytosol | - | none (spontaneous) | -
Pyrroline-5-carboxylate reductase | 1-Pyrroline-5-carboxylate + 2 H+ + Nicotinamide adenine dinucleotide phosphate - reduced -> Nicotinamide adenine dinucleotide phosphate + L-Proline | cytosol | 1.5.1.2 | WP_013909426.1 | -
Pyrroline-5-carboxylate reductase(nadh) | 1-Pyrroline-5-carboxylate + 2 H+ + Nicotinamide adenine dinucleotide - reduced -> Nicotinamide adenine dinucleotide + L-Proline | cytosol | 1.5.99.8 | WP_013909426.1 | -
Gamma-hydroxybutyrate dehydrogenase (NADH) | H+ + Nicotinamide adenine dinucleotide - reduced + Succinic semialdehyde <-> Gamma-hydroxybutyrate + Nicotinamide adenine dinucleotide | cytosol | 1.1.1.61 | - | -
Acetylornithine deacetylase | N2-Acetyl-L-ornithine + H2O -> Acetate + Ornithine | cytosol | 3.5.1.16 | - | -
Ornithine carbamoyltransferase | Carbamoyl phosphate + Ornithine <-> L-Citrulline + H+ + Phosphate | cytosol | 2.1.3.3 | WP_013910408.1 | -
Argininosuccinate synthase | L-Aspartate + ATP + L-Citrulline -> AMP + N(omega)-(L-Arginino)succinate + H+ + Diphosphate | cytosol | 6.3.4.5 | WP_013909288.1 | -
Argininosuccinate lyase | N(omega)-(L-Arginino)succinate <-> L-Arginine + Fumarate | cytosol | 4.3.2.1 | WP_013910396.1 | -
Arginine decarboxylase | L-Arginine + H+ -> Agmatine + CO2 | cytosol | 4.1.1.19 | - | -
Agmatinase | Agmatine + H2O -> Putrescine + Urea | cytosol | 3.5.3.11 | WP_013909623.1 | -
Spermidine synthase | S-Adenosylmethioninamine + Putrescine -> 5-Methylthioadenosine + H+ + Spermidine | cytosol | 2.5.1.16 | WP_013909045.1 or WP_013909541.1 | -
Methylthioadenosine nucleosidase | 5-Methylthioadenosine + H2O -> 5-Methylthio-D-ribose + Adenine | cytosol | 3.2.2.9 | WP_013908932.1 | -
5-methylthioribose kinase | 5-Methylthio-D-ribose + ATP -> ADP + H+ + 5-Methylthio-5-deoxy-D-ribose 1-phosphate | cytosol | 2.7.1.100 | - | -
5-methylthioribose-1-phosphate isomerase | 5-Methylthio-5-deoxy-D-ribose 1-phosphate <-> 5-Methylthio-5-deoxy-D-ribulose 1-phosphate | cytosol | 5.3.1.23 | WP_013910294.1 | -
5-Methylthio-5-deoxy-D-ribulose 1-phosphate dehydratase | 5-Methylthio-5-deoxy-D-ribulose 1-phosphate -> H2O + 2,3-diketo-5-methylthio-1-phosphopentane | cytosol | 4.2.1.109 | - | -
2,3-diketo-5-methylthio-1-phosphopentane degradation reaction | 3 H2O + 2 Nicotinamide adenine dinucleotide + 2,3-diketo-5-methylthio-1-phosphopentane -> Formate + 4 H+ + 2 Nicotinamide adenine dinucleotide - reduced + Phosphate + 2-keto-4-methylthiobutyrate | cytosol | - | - | -
Arginine succinyltransferase | L-Arginine + Succinyl-CoA -> Coenzyme A + H+ + N2-Succinyl-L-arginine | cytosol | 2.3.1.109 | - | -
Succinylarginine dihydrolase | 2 H+ + 2 H2O + N2-Succinyl-L-arginine -> CO2 + 2 Ammonium + N2-Succinyl-L-ornithine | cytosol | 3.5.3.23 | WP_013908954.1 | -
Succinylornithine transaminase | 2-Oxoglutarate + N2-Succinyl-L-ornithine -> L-Glutamate + N2-Succinyl-L-glutamate 5-semialdehyde | cytosol | 2.6.1.81 | WP_013908954.1 | -
Succinylglutamic semialdehyde dehydrogenase | H2O + Nicotinamide adenine dinucleotide + N2-Succinyl-L-glutamate 5-semialdehyde -> 2 H+ + Nicotinamide adenine dinucleotide - reduced + N2-Succinyl-L-glutamate | cytosol | 1.2.1.71 | - | -
Succinylglutamate desuccinylase | H2O + N2-Succinyl-L-glutamate -> L-Glutamate + Succinate | cytosol | 3.5.1.96 | - | -
Ornithine Decarboxylase | H+ + Ornithine -> CO2 + Putrescine | cytosol | 4.1.1.17 | - | -
Ornithine transaminase | 2-Oxoglutarate + Ornithine -> L-Glutamate + L-Glutamate 5-semialdehyde | cytosol | 2.6.1.13 | WP_013908954.1 | -
Adenosylmethionine decarboxylase | S-Adenosyl-L-methionine + H+ -> S-Adenosylmethioninamine + CO2 | cytosol | 4.1.1.50 | WP_013909044.1 or WP_013909622.1 | -
Carbamoyl-phosphate synthase (glutamine-hydrolysing) | 2 ATP + L-Glutamine + H2O + Bicarbonate -> 2 ADP + Carbamoyl phosphate + L-Glutamate + 2 H+ + Phosphate | cytosol | 6.3.5.5 | WP_013910055.1 or (WP_013909335.1 and WP_013910055.1) | -

Subsystem: Arginine and proline metabolism